4-hydroxyphenylpyruvate biosynthesis

Organism: Setaria italica
Source: SetariaCyc table of 20230103 (computationally predicted pathway/genome database)

Reaction steps:
1. L-tyrosine + 2-oxoglutarate <=> 3-(4-hydroxyphenyl)pyruvate + L-glutamate (EC 2.6.1.1, 2.6.1.57, 2.6.1.5, 2.6.1.27; TYROSINE-AMINOTRANSFERASE-RXN)
   enzyme: tyrosine aminotransferase, encoded by Seita.5G125800, Seita.1G136300, Seita.1G136500

Genes (3): Seita.5G125800, Seita.1G136300, Seita.1G136500

Identifier: PWY-5886
Synonyms: 4-hydroxyphenylpyruvic acid biosynthesis
Pathway class: Aromatic Compound Biosynthesis
Part of: superpathway of plastoquinol biosynthesis
Evidence in the reference record: computational

Summary (from the reference record of this pathway):
The conversion of L-tyrosine to 3-(4-hydroxyphenyl)pyruvate by an aminotransferase is a common reaction, found in most organisms. In some organisms it is part of degradative pathways (as in L-tyrosine degradation I) while in others it is part of biosynthetic pathways (as in plastoquinol-9 biosynthesis I). 3-(4-hydroxyphenyl)pyruvate is an central precursor, which is used for the synthesis of primary metabolites such as plastoquinone-9 and vitamin E, both important quinones found in all oxygenic photosynthetic organisms, as well as secondary metabolites, such as rosmarinate.
